# RNA processing > mRNA silencing > transacting siRNA pathway > DRB4-DRB7.1 dsRNA-binding regulator complex

Organism: Oryza sativa ssp. japonica
Source: MapMan bin assignment (PLAZA 5.0)

RNA processing > mRNA silencing > transacting siRNA pathway > DRB4-DRB7.1 dsRNA-binding regulator complex > component DRB4 (1):
- LOC4324620 (double-stranded RNA-binding protein 1-like)

RNA processing > mRNA silencing > transacting siRNA pathway > DRB4-DRB7.1 dsRNA-binding regulator complex > component DRB7 (2):
- LOC4336362 (endoribonuclease Dicer homolog 4-like)
- LOC4347062 (endoribonuclease Dicer homolog 4-like)

Identifier: 16.9.1.4
Parent bin: RNA processing > mRNA silencing > transacting siRNA pathway
Child terms with annotated genes: RNA processing > mRNA silencing > transacting siRNA pathway > DRB4-DRB7.1 dsRNA-binding regulator complex > component DRB4 (1); RNA processing > mRNA silencing > transacting siRNA pathway > DRB4-DRB7.1 dsRNA-binding regulator complex > component DRB7 (2)
